Organism: Pelistega europaea. Proteins placed by automatic annotation (unreviewed entries).

Sub-pathway: L-tryptophan from chorismate
Step 2 of 5: anthranilate phosphoribosyltransferase (EC 2.4.2.18). Genes: trpD (HKX40_03970, A0A7Y4L9A1)
  N-(5-phospho-beta-D-ribosyl)anthranilate + diphosphate = 5-phospho-alpha-D-ribose 1-diphosphate + anthranilate [RHEA:11768]
Step 3 of 5: phosphoribosylanthranilate isomerase (EC 5.3.1.24). Genes: trpF (HKX40_01695, A0A7Y4P5L3)
  N-(5-phospho-beta-D-ribosyl)anthranilate = 1-(2-carboxyphenylamino)-1-deoxy-D-ribulose 5-phosphate [RHEA:21540]
Step 4 of 5: indole-3-glycerol-phosphate synthase (EC 4.1.1.48). Genes: trpC (HKX40_03975, A0A7Y4L986)
  1-(2-carboxyphenylamino)-1-deoxy-D-ribulose 5-phosphate + H(+) = (1S,2R)-1-C-(indol-3-yl)glycerol 3-phosphate + CO2 + H2O [RHEA:23476]
Step 5 of 5: tryptophan synthase (EC 4.2.1.20). Genes: trpB (HKX40_05400, A0A7Y4LBU2), trpA (HKX40_08570, A0A7Y4LCV4), trpB (HKX40_08575, A0A7Y4LD06)
  (1S,2R)-1-C-(indol-3-yl)glycerol 3-phosphate + L-serine = D-glyceraldehyde 3-phosphate + L-tryptophan + H2O [RHEA:10532]

Pathway: L-tryptophan biosynthesis (amino-acid biosynthesis) in Pelistega europaea.
